Amino acid biosynthesis

Organism: Humulus lupulus
Source: Plant Reactome R-HLH-5655122; GO: amino acid biosynthetic process (GO:0008652)

Inferred computationally, by protein orthology, from the curated rice pathway; names of forms and residue numbers follow that pathway's proteins.

Parent pathway: Amino acid metabolism
Sub-pathways:
- Beta-alanine biosynthesis I
- Beta-alanine biosynthesis II
- Beta-alanine biosynthesis III
- Arginine biosynthesis
- Arginine biosynthesis II (acetyl cycle)
- Asparagine biosynthesis
- Asparagine biosynthesis III
- Aspartate biosynthesis I
- Canavanine biosynthesis
- Citrulline biosynthesis
- Cysteine biosynthesis I
- Glutamate biosynthesis IV
- Glutamate biosynthesis V
- Glutamine biosynthesis I
- Histidine biosynthesis I
- Homocysteine biosynthesis
- Homoserine biosynthesis
- Isoleucine biosynthesis from threonine
- Leucine biosynthesis
- Lysine biosynthesis I
- Lysine biosynthesis II
- Lysine biosynthesis VI
- Methionine biosynthesis II
- Ornithine biosynthesis
- Phenylalanine biosynthesis I
- Tryptophan biosynthesis
- Proline biosynthesis I
- Proline biosynthesis V (from arginine)
- Threonine biosynthesis from homoserine
- Valine biosynthesis
- Chorismate biosynthesis
- Glycine betaine biosynthesis III

Genes (sub-pathways included) (94): HUMLU_hap_000000F_052.g5.t3, HUMLU_hap_000005F_005.g6.t2, HUMLU_hap_000005F_043.g1.t2, HUMLU_hap_000011F_032.g1.t3, HUMLU_hap_000011F_039.g2.t1, HUMLU_hap_000018F_011.g4.t1, HUMLU_hap_000036F_036.g2.t2, HUMLU_hap_000041F_022.g1.t1, HUMLU_hap_000043F_020.g4.t1, HUMLU_hap_000065F_021.g5.t1, HUMLU_hap_000080F_034.g6.t1, HUMLU_hap_000113F_020.g1.t1, HUMLU_hap_000113F_020.g6.t2, HUMLU_hap_000113F_020.g8.t1, HUMLU_hap_000143F_016.g1.t1, HUMLU_hap_000195F_002.g1.t2, HUMLU_hap_000222F_010.g2.t1, HUMLU_hap_000298F_008.g1.t1, HUMLU_hap_000336F_008.g1.t1, HUMLU_hap_000336F_008.g2.t1, HUMLU_hap_000407F_008.g21.t1, HUMLU_hap_000407F_013.g2.t2, HUMLU_hap_000412F_005.g1.t2, HUMLU_hap_000421F_011.g3.t1, HUMLU_hap_000482F_015.g25.t2, HUMLU_hap_000505F_013.g17.t1, HUMLU_hap_000536F_014.g1.t1, HUMLU_hap_000564F_014.g1.t1, HUMLU_hap_000579F_004.g1.t2, HUMLU_hap_000594F_005.g1.t2, HUMLU_hap_000623F_013.g2.t1, HUMLU_hap_000695F_012.g6.t1, HUMLU_hap_000726F_010.g1.t3, HUMLU_hap_000760F_001.g1.t1, HUMLU_hap_000765F_002.g2.t3, HUMLU_hap_000871F_016.g3.t1, HUMLU_hap_000895F_001.g2.t1, HUMLU_hap_001039F_014.g9.t4, HUMLU_hap_001262F_005.g1.t1, HUMLU_hap_001370F_006.g1.t6, HUMLU_hap_001372F_002.g1.t2, HUMLU_hap_001473F_004.g1.t1, HUMLU_hap_001545F_005.g1.t6, HUMLU_hap_001596F_002.g1.t1, HUMLU_hap_001798F_007.g14.t3, HUMLU_hap_001924F_002.g3.t2, HUMLU_hap_002206F_011.g3.t1, HUMLU_hap_002215F_005.g3.t3, HUMLU_hap_002224F_005.g18.t5, HUMLU_hap_002224F_005.g20.t1, HUMLU_hap_002224F_005.g22.t1, HUMLU_hap_002224F_005.g23.t1, HUMLU_hap_002224F_005.g24.t1, HUMLU_hap_002224F_005.g9.t1, HUMLU_hap_002224F_008.g1.t1, HUMLU_hap_002334F.g9.t1, HUMLU_hap_002338F.g15.t3, HUMLU_hap_002547F_008.g3.t2, HUMLU_hap_002719F.g2.t3, HUMLU_hap_002955F_004.g2.t1, HUMLU_hap_002979F_001.g3.t1, HUMLU_hap_003046F_006.g7.t4, HUMLU_hap_003213F.g21.t4, HUMLU_hap_003296F_001.g1.t1, HUMLU_hap_003845F.g6.t4, HUMLU_hap_003868F.g3.t1, HUMLU_hap_003868F.g4.t2, HUMLU_hap_004035F_002.g1.t1, HUMLU_hap_004100F_001.g3.t1, HUMLU_hap_004136F_002.g2.t9, HUMLU_hap_004263F.g4.t1, HUMLU_hap_004449F.g5.t1, HUMLU_hap_004462F.g3.t1, HUMLU_hap_004500F_004.g2.t1, HUMLU_hap_004635F.g3.t1, HUMLU_hap_004802F_001.g2.t2, HUMLU_hap_005145F.g1.t2, HUMLU_hap_005419F_001.g1.t2, HUMLU_hap_005753F.g11.t5, HUMLU_hap_005753F.g13.t1, HUMLU_hap_005777F_004.g1.t1, HUMLU_hap_005901F.g3.t1, HUMLU_hap_006678F.g1.t1, HUMLU_hap_007380F.g6.t1, HUMLU_hap_007497F.g4.t2, HUMLU_hap_007576F.g4.t1, HUMLU_hap_007713F.g1.t1, HUMLU_hap_007925F.g3.t1, HUMLU_hap_008915F.g1.t1, HUMLU_hap_009566F.g3.t2, HUMLU_hap_010078F.g4.t1, HUMLU_hap_010623F_001.g1.t1, HUMLU_hap_010684F_001.g3.t1, HUMLU_hap_010854F.g2.t2